Histidine biosynthesis in Thiomicrorhabdus indica 13-15A

Genome GCF_004293625.1 (Gammaproteobacteria); 10 of 11 orthologous groups present.

- PrsA, Phosphoribosylpyrophosphate synthetase (COG0462; EC 2.7.6.1): D9T12_RS10225 (WP_130538077.1, 318 aa)
  D-ribose 5-phosphate + ATP = 5-phospho-alpha-D-ribose 1-diphosphate + AMP + H(+)
- HisG, ATP phosphoribosyltransferase (COG0040; EC 2.4.2.17): D9T12_RS03240 (WP_130536830.1, 210 aa)
  1-(5-phospho-beta-D-ribosyl)-ATP + diphosphate = 5-phospho-alpha-D-ribose 1-diphosphate + ATP
- HisI2, Phosphoribosyl-ATP pyrophosphohydrolase (COG0140; EC 3.6.1.31): D9T12_RS11715 (WP_130538342.1, 115 aa)
  1-(5-phospho-beta-D-ribosyl)-ATP + H2O = 1-(5-phospho-beta-D-ribosyl)-5'-AMP + diphosphate + H(+)
- HisI1, Phosphoribosyl-AMP cyclohydrolase (COG0139; EC 3.5.4.19): D9T12_RS01235 (WP_130536466.1, 147 aa)
  1-(5-phospho-beta-D-ribosyl)-5'-AMP + H2O = 1-(5-phospho-beta-D-ribosyl)-5-[(5-phospho-beta-D-ribosylamino)methylideneamino]imidazole-4-carboxamide
- HisA, Phosphoribosylformimino-5-aminoimidazole carboxamide ribonucleotide (ProFAR) isomerase (COG0106; EC 5.3.1.16): D9T12_RS11705 (WP_130538340.1, 247 aa)
  1-(5-phospho-beta-D-ribosyl)-5-[(5-phospho-beta-D-ribosylamino)methylideneamino]imidazole-4-carboxamide = 5-[(5-phospho-1-deoxy-D-ribulos-1-ylimino)methylamino]-1-(5-phospho-beta-D-ribosyl)imidazole-4-carboxamide
- HisF, Imidazole glycerol-phosphate, synthase subunit (COG0107; EC 4.3.2.10): D9T12_RS11710 (WP_130538341.1, 257 aa)
  5-[(5-phospho-1-deoxy-D-ribulos-1-ylimino)methylamino]-1-(5-phospho-beta-D-ribosyl)imidazole-4-carboxamide + L-glutamine = D-erythro-1-(imidazol-4-yl)glycerol 3-phosphate + 5-amino-1-(5-phospho-beta-D-ribosyl)imidazole-4-carboxamide + L-glutamate + H(+)
- HisH, Imidazole glycerol-phosphate synthase, glutamine amidotransferase subunit (COG0118; EC 4.3.2.10): D9T12_RS11700 (WP_130538339.1, 212 aa)
  5-[(5-phospho-1-deoxy-D-ribulos-1-ylimino)methylamino]-1-(5-phospho-beta-D-ribosyl)imidazole-4-carboxamide + L-glutamine = D-erythro-1-(imidazol-4-yl)glycerol 3-phosphate + 5-amino-1-(5-phospho-beta-D-ribosyl)imidazole-4-carboxamide + L-glutamate + H(+)
- HisB2, Imidazole glycerol-phosphate dehydratase (COG0131; EC 4.2.1.19): D9T12_RS11695 (WP_130538338.1, 195 aa)
  D-erythro-1-(imidazol-4-yl)glycerol 3-phosphate = 3-(imidazol-4-yl)-2-oxopropyl phosphate + H2O
- HisB1/GmhB, Histidinol phosphatase, HAD superfamily (COG0241; EC 3.1.3.15): D9T12_RS10340 (WP_130538097.1, 182 aa)
  L-histidinol phosphate + H2O = L-histidinol + phosphate
- HisD, Histidinol dehydrogenase (COG0141; EC 1.1.1.23): D9T12_RS03245 (WP_130536831.1, 433 aa)
  L-histidinol + 2 NAD(+) + H2O = L-histidine + 2 NADH + 3 H(+)
Not found in this genome: HIS2 (COG1387)
